Pathway: Aminoacyl-tRNA biosynthesis - Bacillus mojavensis
KEGG pathway bmoj00970
Organism: Bacillus mojavensis (Prokaryotes > Bacteria > Bacilli > Bacillus)
Derived from the reference map by orthology, which does not show that the pathway is active here.
Class: Genetic Information Processing > Translation

Reactions:
* L-Tyrosine => L-Tyrosyl-tRNA(Tyr). ATP + L-Tyrosine + tRNA(Tyr) <=> AMP + Diphosphate + L-Tyrosyl-tRNA(Tyr) (R02918, EC 6.1.1.1). Catalysed by tyrosyl-tRNA synthetase: tyrS (HC660_28340), tyrZ (HC660_37580).
* L-Alanine => L-Alanyl-tRNA. ATP + L-Alanine + tRNA(Ala) <=> AMP + Diphosphate + L-Alanyl-tRNA (R03038, EC 6.1.1.7). Catalysed by alanyl-tRNA synthetase: alaS (HC660_25440).
* L-Arginine => L-Arginyl-tRNA(Arg). ATP + L-Arginine + tRNA(Arg) <=> AMP + Diphosphate + L-Arginyl-tRNA(Arg) (R03646, EC 6.1.1.19). Catalysed by arginyl-tRNA synthetase: argS (HC660_36420).
* L-Asparagine => L-Asparaginyl-tRNA(Asn). ATP + L-Asparagine + tRNA(Asn) <=> AMP + Diphosphate + L-Asparaginyl-tRNA(Asn) (R03648, EC 6.1.1.22). Catalysed by asparaginyl-tRNA synthetase: asnS (HC660_21160).
* L-Asparaginyl-tRNA(Asn) => L-Aspartyl-tRNA(Asn). L-Asparaginyl-tRNA(Asn) + L-Glutamate + Orthophosphate + ADP <=> L-Aspartyl-tRNA(Asn) + L-Glutamine + ATP + H2O (R04212, EC 6.3.5.6). Catalysed by aspartyl-tRNA(Asn)/glutamyl-tRNA(Gln) amidotransferase subunit A: gatA (HC660_07070); aspartyl-tRNA(Asn)/glutamyl-tRNA(Gln) amidotransferase subunit B: gatB (HC660_07080); aspartyl-tRNA(Asn)/glutamyl-tRNA(Gln) amidotransferase subunit C: gatC (HC660_07060).
* L-Cysteine => L-Cysteinyl-tRNA(Cys). ATP + L-Cysteine + tRNA(Cys) <=> AMP + Diphosphate + L-Cysteinyl-tRNA(Cys) (R03650, EC 6.1.1.16). Catalysed by cysteinyl-tRNA synthetase: cysS (HC660_01210).
* L-Glutamate => L-Glutamyl-tRNA(Gln). ATP + L-Glutamate + tRNA(Gln) <=> AMP + Diphosphate + L-Glutamyl-tRNA(Gln) (R03651, EC 6.1.1.24). Catalysed by nondiscriminating glutamyl-tRNA synthetase: gltX (HC660_01190).
* Glutaminyl-tRNA => L-Glutamyl-tRNA(Gln). Glutaminyl-tRNA + L-Glutamate + Orthophosphate + ADP <=> L-Glutamyl-tRNA(Gln) + L-Glutamine + ATP + H2O (R03905, EC 6.3.5.7). Catalysed by aspartyl-tRNA(Asn)/glutamyl-tRNA(Gln) amidotransferase subunit A: gatA; aspartyl-tRNA(Asn)/glutamyl-tRNA(Gln) amidotransferase subunit B: gatB; aspartyl-tRNA(Asn)/glutamyl-tRNA(Gln) amidotransferase subunit C: gatC.
* Glycine => Glycyl-tRNA(Gly). ATP + Glycine + tRNA(Gly) <=> AMP + Diphosphate + Glycyl-tRNA(Gly) (R03654, EC 6.1.1.14). Catalysed by glycyl-tRNA synthetase alpha chain: glyQ (HC660_24070); glycyl-tRNA synthetase beta chain: glyS (HC660_24060).
* L-Histidine => L-Histidyl-tRNA(His). ATP + L-Histidine + tRNA(His) <=> AMP + Diphosphate + L-Histidyl-tRNA(His) (R03655, EC 6.1.1.21). Catalysed by histidyl-tRNA synthetase: hisS (HC660_25570).
* L-Isoleucine => L-Isoleucyl-tRNA(Ile). ATP + L-Isoleucine + tRNA(Ile) <=> AMP + Diphosphate + L-Isoleucyl-tRNA(Ile) (R03656, EC 6.1.1.5). Catalysed by isoleucyl-tRNA synthetase: ileS (HC660_16080).
* L-Leucine => L-Leucyl-tRNA. ATP + L-Leucine + tRNA(Leu) <=> AMP + Diphosphate + L-Leucyl-tRNA (R03657, EC 6.1.1.4). Catalysed by leucyl-tRNA synthetase: leuS (HC660_28960).
* L-Lysine => L-Lysyl-tRNA. ATP + L-Lysine + tRNA(Lys) <=> AMP + Diphosphate + L-Lysyl-tRNA (R03658, EC 6.1.1.6). Catalysed by lysyl-tRNA synthetase, class II: lysS (HC660_00950).
* L-Methionine => L-Methionyl-tRNA. ATP + L-Methionine + tRNA(Met) <=> AMP + Diphosphate + L-Methionyl-tRNA (R03659, EC 6.1.1.10). Catalysed by methionyl-tRNA synthetase: metS (HC660_00490).
* L-Methionyl-tRNA + 10-Formyltetrahydrofolate <=> Tetrahydrofolate + N-Formylmethionyl-tRNA (R03940, EC 2.1.2.9). Catalysed by methionyl-tRNA formyltransferase: fmt (HC660_16380).
* L-Phenylalanine => L-Phenylalanyl-tRNA(Phe). ATP + L-Phenylalanine + tRNA(Phe) <=> AMP + Diphosphate + L-Phenylalanyl-tRNA(Phe) (R03660, EC 6.1.1.20). Catalysed by phenylalanyl-tRNA synthetase alpha chain: pheS (HC660_27410); phenylalanyl-tRNA synthetase beta chain: pheT (HC660_27400).
* L-Proline => L-Prolyl-tRNA(Pro). ATP + L-Proline + tRNA(Pro) <=> AMP + Diphosphate + L-Prolyl-tRNA(Pro) (R03661, EC 6.1.1.15). Catalysed by prolyl-tRNA synthetase: proS (HC660_17220).
* L-Serine => L-Seryl-tRNA(Ser). ATP + L-Serine + tRNA(Ser) <=> AMP + Diphosphate + L-Seryl-tRNA(Ser) (R03662, EC 6.1.1.11). Catalysed by seryl-tRNA synthetase: serS (HC660_00180).
* L-Threonine => L-Threonyl-tRNA(Thr). ATP + L-Threonine + tRNA(Thr) <=> AMP + Diphosphate + L-Threonyl-tRNA(Thr) (R03663, EC 6.1.1.3). Catalysed by threonyl-tRNA synthetase: thrS (HC660_27730), thrZ (HC660_36630).
* L-Tryptophan => L-Tryptophanyl-tRNA(Trp). ATP + L-Tryptophan + tRNA(Trp) <=> AMP + Diphosphate + L-Tryptophanyl-tRNA(Trp) (R03664, EC 6.1.1.2). Catalysed by tryptophanyl-tRNA synthetase: trpS (HC660_11990).
* L-Valine => L-Valyl-tRNA(Val). ATP + L-Valine + tRNA(Val) <=> AMP + Diphosphate + L-Valyl-tRNA(Val) (R03665, EC 6.1.1.9). Catalysed by valyl-tRNA synthetase: valS (HC660_26100).
* L-Aspartate => L-Aspartyl-tRNA(Asp). tRNA(Asp) + L-Aspartate + ATP <=> L-Aspartyl-tRNA(Asp) + Diphosphate + AMP (R05577, EC 6.1.1.12). Catalysed by aspartyl-tRNA synthetase: aspS (HC660_25560).
* L-Glutamate => L-Glutamyl-tRNA(Glu). tRNA(Glu) + L-Glutamate + ATP <=> L-Glutamyl-tRNA(Glu) + Diphosphate + AMP (R05578, EC 6.1.1.24). Catalysed by nondiscriminating glutamyl-tRNA synthetase: gltX.
* L-Serine => L-Seryl-tRNA(Sec). ATP + L-Serine + tRNA(Sec) <=> AMP + Diphosphate + L-Seryl-tRNA(Sec) (R08218, EC 6.1.1.11). Catalysed by seryl-tRNA synthetase: serS.

Other genes on the map:
* HC660_00090: tRNA Ile [K14227]
* HC660_00100: tRNA Ala [K14218]
* HC660_00190: tRNA Ser [K14233]
* HC660_00310: tRNA Ile [K14227]
* HC660_00320: tRNA Ala [K14218]
* HC660_00750: tRNA Met [K14230]
* HC660_00760: tRNA Glu [K14224]
* HC660_00990: tRNA Val [K14237]
* HC660_01000: tRNA Thr [K14234]
* HC660_01010: tRNA Lys [K14229]
* HC660_01020: tRNA Leu [K14228]
* HC660_01030: tRNA Gly [K14225]
* HC660_01040: tRNA Leu [K14228]
* HC660_01050: tRNA Arg [K14219]
* HC660_01060: tRNA Pro [K14232]
* HC660_01070: tRNA Ala [K14218]
* HC660_01870: tRNA Asn [K14220]
* HC660_01880: tRNA Thr [K14234]
* HC660_01890: tRNA Gly [K14225]
* HC660_01900: tRNA Arg [K14219]
* HC660_01910: tRNA Pro [K14232]
* HC660_01920: tRNA Ala [K14218]
* HC660_02140: tRNA Glu [K14224]
* HC660_02150: tRNA Val [K14237]
* HC660_02160: tRNA Thr [K14234]
* HC660_02170: tRNA Tyr [K14236]
* HC660_02180: tRNA Gln [K14223]
* HC660_05240: tRNA Asn [K14220]
* HC660_05250: tRNA Ser [K14233]
* HC660_05260: tRNA Glu [K14224]
* HC660_05270: tRNA Gln [K14223]
* HC660_05280: tRNA Lys [K14229]
* HC660_05290: tRNA Leu [K14228]
* HC660_05300: tRNA Leu [K14228]
* HC660_05320: tRNA Cys [K14222]
* HC660_06300: tRNA Arg [K14219]
* HC660_06310: tRNA Gly [K14225]
* HC660_06350: tRNA Met [K14230]
* HC660_06360: tRNA Asp [K14221]
* HC660_09120: tRNA Asn [K14220]
* HC660_09130: tRNA Ser [K14233]
* HC660_09140: tRNA Glu [K14224]
* HC660_09150: tRNA Val [K14237]
* HC660_09160: tRNA Met [K14230]
* HC660_09170: tRNA Asp [K14221]
* HC660_09180: tRNA Phe [K14231]
* HC660_09190: tRNA Thr [K14234]
* HC660_09200: tRNA Tyr [K14236]
* HC660_09210: tRNA Trp [K14235]
* HC660_09220: tRNA His [K14226]
* HC660_09230: tRNA Gln [K14223]
* HC660_09240: tRNA Gly [K14225]
* HC660_09250: tRNA Cys [K14222]
* HC660_09260: tRNA Leu [K14228]
* HC660_09270: tRNA Leu [K14228]
* HC660_09480: tRNA Gly [K14225]
* HC660_12500: tRNA Val [K14237]
* HC660_18960: tRNA Arg [K14219]
* HC660_23580: tRNA Gln [K14223]
* HC660_27120: tRNA Arg [K14219]
* HC660_29550: tRNA Glu [K14224]
* HC660_29560: tRNA Ser [K14233]
* HC660_29570: tRNA Asn [K14220]
* HC660_29580: tRNA Ile [K14227]
* HC660_29590: tRNA Gly [K14225]
* HC660_29600: tRNA His [K14226]
* HC660_29610: tRNA Phe [K14231]
* HC660_29620: tRNA Asp [K14221]
* HC660_29630: tRNA Met [K14230]
* HC660_29640: tRNA Ser [K14233]
* HC660_29650: tRNA Met [K14230]
* HC660_29660: tRNA Met [K14230]
* HC660_29670: tRNA Ala [K14218]
* HC660_29680: tRNA Pro [K14232]
* HC660_29690: tRNA Arg [K14219]
* HC660_29700: tRNA Leu [K14228]
* HC660_29710: tRNA Gly [K14225]
* HC660_29720: tRNA Leu [K14228]
* HC660_29730: tRNA Lys [K14229]
* HC660_29740: tRNA Thr [K14234]
* HC660_29750: tRNA Val [K14237]
* HC660_29950: tRNA Ala [K14218]
* HC660_33440: tRNA Arg [K14219]
* HC660_39550: tRNA Phe [K14231]
* HC660_39560: tRNA Asp [K14221]
* HC660_39570: tRNA Glu [K14224]
* HC660_39580: tRNA Lys [K14229]

Compounds on the reference map, across all species:
L-Glutamate; Glycine; L-Alanine; L-Lysine; L-Aspartate; L-Arginine; L-Glutamine; L-Serine; L-Methionine; L-Tryptophan; L-Phenylalanine; L-Tyrosine; L-Cysteine; Tetrahydrofolate; L-Leucine; L-Histidine; L-Proline; L-Asparagine; L-Valine; L-Threonine; 10-Formyltetrahydrofolate; L-Isoleucine; L-Alanyl-tRNA; O-Phospho-L-serine; L-Lysyl-tRNA; L-Leucyl-tRNA; L-Arginyl-tRNA(Arg); Glutaminyl-tRNA; Glycyl-tRNA(Gly); L-Methionyl-tRNA; L-Seryl-tRNA(Ser); L-Valyl-tRNA(Val); L-Prolyl-tRNA(Pro); L-Tyrosyl-tRNA(Tyr); L-Aspartyl-tRNA(Asp); L-Glutamyl-tRNA(Glu); L-Histidyl-tRNA(His); L-Threonyl-tRNA(Thr); L-Cysteinyl-tRNA(Cys); L-Isoleucyl-tRNA(Ile); N-Formylmethionyl-tRNA; L-Asparaginyl-tRNA(Asn); L-Phenylalanyl-tRNA(Phe); L-Tryptophanyl-tRNA(Trp); L-Glutamyl-tRNA(Gln); L-Aspartyl-tRNA(Asn); L-Seryl-tRNA(Sec); L-Selenocysteinyl-tRNA(Sec); L-Pyrrolysine; O-Phosphoseryl-tRNA(Sec); O-Phosphoseryl-tRNA(Cys); L-Pyrrolysyl-tRNA(Pyl)

Related pathways:
* Alanine, aspartate and glutamate metabolism; Glycine, serine and threonine metabolism; Cysteine and methionine metabolism; Valine, leucine and isoleucine biosynthesis; Lysine biosynthesis; Arginine and proline metabolism; Histidine metabolism; Tryptophan metabolism; Phenylalanine, tyrosine and tryptophan biosynthesis
